Clusters of the STRING functional association network
Organism: Corchorus olitorius

Mixed, incl. ELM2 domain, and F-box domain: COLO4_38551, COLO4_38550, COLO4_37367, COLO4_37368, COLO4_37365, COLO4_37361, COLO4_37351, COLO4_37366, COLO4_37345, COLO4_37348, COLO4_37363, COLO4_37309, COLO4_35717, COLO4_35168, COLO4_34360, COLO4_32899, COLO4_31581, COLO4_31580, COLO4_29637, COLO4_29169, COLO4_28742, COLO4_28397, COLO4_27639, COLO4_27634, COLO4_27230, COLO4_26739, COLO4_26254, COLO4_25146, COLO4_22968, COLO4_21485, COLO4_20197, COLO4_20064, COLO4_18442, COLO4_18003, COLO4_18004, COLO4_18005, COLO4_16589, COLO4_14803, COLO4_13626, COLO4_12468, COLO4_11026, COLO4_10812, COLO4_10297, COLO4_09300, COLO4_09138, COLO4_04334, COLO4_03679
Mostly uncharacterized, incl. ELM2 domain, and F-box domain: COLO4_38551, COLO4_38550, COLO4_37367, COLO4_37368, COLO4_37361, COLO4_37351, COLO4_37366, COLO4_37345, COLO4_37348, COLO4_37363, COLO4_37309, COLO4_35717, COLO4_34360, COLO4_32899, COLO4_31581, COLO4_31580, COLO4_28742, COLO4_28397, COLO4_27639, COLO4_27634, COLO4_27230, COLO4_26739, COLO4_26254, COLO4_25146, COLO4_22968, COLO4_21485, COLO4_20197, COLO4_20064, COLO4_18442, COLO4_18003, COLO4_18004, COLO4_18005, COLO4_16589, COLO4_13626, COLO4_12468, COLO4_11026, COLO4_10812, COLO4_09300, COLO4_09138, COLO4_04334, COLO4_03679
Mostly uncharacterized, incl. Leucine Rich Repeat, and Protein of unknown function (DUF295): COLO4_38550, COLO4_37368, COLO4_37361, COLO4_37366, COLO4_37345, COLO4_37348, COLO4_37309, COLO4_35717, COLO4_32899, COLO4_31581, COLO4_31580, COLO4_28742, COLO4_27639, COLO4_27230, COLO4_26739, COLO4_22968, COLO4_21485, COLO4_20197, COLO4_18003, COLO4_18004, COLO4_18005, COLO4_09300, COLO4_04334
Mostly uncharacterized, incl. Leucine Rich Repeat, and Negative regulation of ubiquitin protein ligase activity: COLO4_37361, COLO4_37366, COLO4_37348, COLO4_37309, COLO4_35717, COLO4_32899, COLO4_28742, COLO4_27230, COLO4_26739, COLO4_22968, COLO4_21485, COLO4_20197, COLO4_18003, COLO4_18005, COLO4_09300, COLO4_04334
Mixed, incl. Leucine Rich Repeat, and Cuticle development: COLO4_37361, COLO4_37366, COLO4_37309, COLO4_35717, COLO4_32899, COLO4_27230, COLO4_26739, COLO4_21485, COLO4_18005, COLO4_09300, COLO4_04334
Mixed, incl. Rejection of pollen from other species, and Leucine Rich Repeat: COLO4_37366, COLO4_37309, COLO4_35717, COLO4_27230, COLO4_18005
Mixed, incl. Nucleoporin Nup186/Nup192/Nup205, and TPR repeat-containing thioredoxin TTL1-4: COLO4_37378, COLO4_36093, COLO4_36092, COLO4_36089, COLO4_33570, COLO4_28719, COLO4_13808, COLO4_12557, COLO4_09944, COLO4_08741, COLO4_07329
Mixed, incl. Negative regulation of ubiquitin protein ligase activity, and ELM2 domain: COLO4_37348, COLO4_28742, COLO4_22968, COLO4_20197, COLO4_18003
Nucleoporin Nup186/Nup192/Nup205, and Cellulose synthase: COLO4_36093, COLO4_36092, COLO4_28719, COLO4_12557, COLO4_08741
Mixed, incl. Protein of unknown function (DUF295), and Methyltransferase, alpha-helical capping domain: COLO4_37368, COLO4_37345, COLO4_31581, COLO4_31580, COLO4_27639, COLO4_18004
Mostly uncharacterized, incl. Transmembrane protein At4g13530-like, and F-box protein EID1-like: COLO4_38551, COLO4_37367, COLO4_37351, COLO4_37363, COLO4_34360, COLO4_28397, COLO4_27634, COLO4_26254, COLO4_25146, COLO4_20064, COLO4_18442, COLO4_16589, COLO4_13626, COLO4_12468, COLO4_11026, COLO4_10812, COLO4_09138, COLO4_03679
Mixed, incl. Transmembrane protein At4g13530-like, and F-box protein EID1-like: COLO4_37367, COLO4_25146, COLO4_18442, COLO4_13626, COLO4_10812, COLO4_09138, COLO4_03679
Mixed, incl. Regulation of glucose mediated signaling pathway, and Protein of unknown function DUF716: COLO4_37351, COLO4_37363, COLO4_34360, COLO4_27634, COLO4_20064, COLO4_12468, COLO4_11026
Mixed, incl. Response to sodium phosphate, and Tyrosine-protein kinase, catalytic domain: COLO4_37350, COLO4_17556, COLO4_11571, COLO4_09838, COLO4_09418
Mixed, incl. Root cap, and Glycosyl transferase family group 2: COLO4_32909, COLO4_32612, COLO4_32610, COLO4_32609, COLO4_28413, COLO4_27395, COLO4_23370, COLO4_18307, COLO4_16801, COLO4_10738, COLO4_10740, COLO4_10742, COLO4_10739, COLO4_10741, COLO4_10516, COLO4_04672, COLO4_02731
Mixed, incl. RNA repair, and Root cap: COLO4_32909, COLO4_32612, COLO4_32610, COLO4_28413, COLO4_23370, COLO4_16801, COLO4_10738, COLO4_10740, COLO4_10739, COLO4_04672, COLO4_02731
Mixed, incl. RNA repair, and Root cap: COLO4_32909, COLO4_32610, COLO4_23370, COLO4_10740, COLO4_04672, COLO4_02731
Mixed, incl. Protein of unknown function DUF604, and Protein PSK SIMULATOR: COLO4_35466, COLO4_32483, COLO4_26671, COLO4_26297, COLO4_26139, COLO4_26138, COLO4_25248, COLO4_18517, COLO4_18331, COLO4_07054, COLO4_05363, COLO4_05365, COLO4_05364
Mixed, incl. Protein PSK SIMULATOR, and Protein of unknown function DUF604: COLO4_35466, COLO4_26297, COLO4_26139, COLO4_26138, COLO4_18331, COLO4_07054, COLO4_05365
Mixed, incl. Multicellular organismal movement, and Protein of unknown function DUF789: COLO4_23293, COLO4_15973, COLO4_13683, COLO4_13201, COLO4_06603
Mostly uncharacterized, incl. Late embryogenesis abundant protein, and Zinc finger protein 3-like: COLO4_38441, COLO4_37202, COLO4_36832, COLO4_36741, COLO4_35090, COLO4_34299, COLO4_33611, COLO4_32876, COLO4_32356, COLO4_30265, COLO4_30266, COLO4_27912, COLO4_27847, COLO4_27598, COLO4_26113, COLO4_23753, COLO4_23276, COLO4_22982, COLO4_21664, COLO4_21393, COLO4_21222, COLO4_20116, COLO4_20113, COLO4_18098, COLO4_17900, COLO4_16877, COLO4_16789, COLO4_16682, COLO4_16457, COLO4_15769, COLO4_14745, COLO4_14340, COLO4_13504, COLO4_09880, COLO4_09318, COLO4_08345, COLO4_08344, COLO4_07793, COLO4_07791, COLO4_07618, COLO4_07125, COLO4_05742, COLO4_05738, COLO4_04673
Mixed, incl. Late embryogenesis abundant protein, and Zinc finger protein 3-like: COLO4_36832, COLO4_36741, COLO4_35090, COLO4_32876, COLO4_32356, COLO4_30265, COLO4_30266, COLO4_27912, COLO4_27847, COLO4_27598, COLO4_21222, COLO4_20116, COLO4_20113, COLO4_18098, COLO4_17900, COLO4_16877, COLO4_16682, COLO4_16457, COLO4_15769, COLO4_14745, COLO4_13504, COLO4_09880, COLO4_08345, COLO4_08344, COLO4_07791, COLO4_07618, COLO4_07125, COLO4_05742, COLO4_05738, COLO4_04673
Mixed, incl. Late embryogenesis abundant protein, and Zinc finger protein 3-like: COLO4_36832, COLO4_36741, COLO4_35090, COLO4_32356, COLO4_30265, COLO4_30266, COLO4_27912, COLO4_27847, COLO4_27598, COLO4_21222, COLO4_18098, COLO4_16877, COLO4_16682, COLO4_16457, COLO4_14745, COLO4_13504, COLO4_09880, COLO4_08345, COLO4_08344, COLO4_07791, COLO4_07618, COLO4_05742, COLO4_04673
Mixed, incl. Late embryogenesis abundant protein, and Multicellular organism growth: COLO4_36832, COLO4_36741, COLO4_30265, COLO4_27912, COLO4_21222, COLO4_16877, COLO4_16682, COLO4_13504, COLO4_09880, COLO4_08345, COLO4_07618, COLO4_05742
Mixed, incl. Regulation of secondary shoot formation, and MYB-CC type transfactor, LHEQLE motif: COLO4_27912, COLO4_16877, COLO4_09880, COLO4_08345, COLO4_07618
Mostly uncharacterized, incl. WPP domain-interacting protein 1/2/3, and Transcription factor SAC51-like: COLO4_35090, COLO4_32356, COLO4_30266, COLO4_27847, COLO4_27598, COLO4_18098, COLO4_16457, COLO4_14745, COLO4_08344, COLO4_07791, COLO4_04673
Mixed, incl. WPP domain-interacting protein 1/2/3, and Transcription factor LHW-like: COLO4_35090, COLO4_30266, COLO4_27847, COLO4_27598, COLO4_14745, COLO4_07791
Mixed, incl. Protein kinase CK2 complex, and LNK family: COLO4_33386, COLO4_33387, COLO4_30026, COLO4_28972, COLO4_28530, COLO4_23842, COLO4_16792, COLO4_16160, COLO4_16159, COLO4_15580, COLO4_13419, COLO4_12563, COLO4_12366, COLO4_11540, COLO4_11554, COLO4_10750, COLO4_09984, COLO4_09983, COLO4_09982, COLO4_08282, COLO4_07230, COLO4_06230, COLO4_05174, COLO4_03560
Mixed, incl. NT-type C2 domain, and Flavone and flavonol biosynthesis: COLO4_32876, COLO4_20116, COLO4_20113, COLO4_17900, COLO4_15769, COLO4_07125, COLO4_05738
Mostly uncharacterized, incl. GROWING PLUS-END TRACKING 1/2, and Lipid phosphorylation: COLO4_38441, COLO4_37202, COLO4_34299, COLO4_33611, COLO4_26113, COLO4_23753, COLO4_23276, COLO4_22982, COLO4_21664, COLO4_21393, COLO4_16789, COLO4_14340, COLO4_09318, COLO4_07793
Mixed, incl. Protein kinase CK2 complex, and LNK family: COLO4_33386, COLO4_33387, COLO4_30026, COLO4_28530, COLO4_23842, COLO4_16792, COLO4_15580, COLO4_13419, COLO4_12563, COLO4_12366, COLO4_11540, COLO4_11554, COLO4_10750, COLO4_09984, COLO4_09983, COLO4_08282, COLO4_07230, COLO4_03560
Mixed, incl. GROWING PLUS-END TRACKING 1/2, and Zn-cluster domain: COLO4_37202, COLO4_23753, COLO4_21664, COLO4_14340, COLO4_07793
Mixed, incl. Lipid phosphorylation, and Bromodomain, conserved site: COLO4_38441, COLO4_34299, COLO4_23276, COLO4_21393, COLO4_09318
Plus-end-directed microtubule motor activity, and Tetratricopeptide repeat: COLO4_33386, COLO4_30026, COLO4_23842, COLO4_13419, COLO4_12563
Mostly uncharacterized, incl. Fanconi anaemia nuclear complex, and Protein monoubiquitination: COLO4_36145, COLO4_35801, COLO4_34434, COLO4_30179, COLO4_30037, COLO4_29710, COLO4_29446, COLO4_29062, COLO4_27779, COLO4_24648, COLO4_24524, COLO4_22109, COLO4_22110, COLO4_21880, COLO4_20878, COLO4_18216, COLO4_15925, COLO4_14095, COLO4_13909, COLO4_12925, COLO4_10977, COLO4_10908, COLO4_10689, COLO4_10690, COLO4_10584, COLO4_08106, COLO4_07677, COLO4_06641, COLO4_05202, COLO4_04132
Mostly uncharacterized, incl. Protein of unknown function (DUF1645), and Pentatricopeptide repeat-containing protein At1g15510-like: COLO4_36145, COLO4_34434, COLO4_30179, COLO4_30037, COLO4_29446, COLO4_29062, COLO4_27779, COLO4_24524, COLO4_22109, COLO4_20878, COLO4_15925, COLO4_12925, COLO4_08106, COLO4_07677, COLO4_06641, COLO4_05202
Mixed, incl. Protein of unknown function (DUF1645), and RNA splicing, via endonucleolytic cleavage and ligation: COLO4_36145, COLO4_34434, COLO4_30037, COLO4_22109, COLO4_15925, COLO4_08106, COLO4_07677
Mitochondrial mRNA modification, and PPR repeat family: COLO4_30179, COLO4_29062, COLO4_24524, COLO4_12925, COLO4_06641, COLO4_05202
Mixed, incl. Fanconi anaemia nuclear complex, and Protein monoubiquitination: COLO4_24648, COLO4_22110, COLO4_21880, COLO4_18216, COLO4_13909, COLO4_10977, COLO4_10908, COLO4_10690, COLO4_10584, COLO4_04132
Fanconi anaemia nuclear complex, and ATP-dependent protease La (LON) substrate-binding domain: COLO4_24648, COLO4_21880, COLO4_18216, COLO4_10584, COLO4_04132
